# Cell cycle organisation > mitosis and meiosis > meiotic recombination > DNA strand exchange > RPA presynaptic filament assembly factor complex > component RPA2

Organism: Vanilla planifolia
Source: MapMan bin assignment (PLAZA 5.0)

Genes assigned to this bin (3):
- HPP92_005459
- HPP92_018566
- HPP92_022513

Identifier: 13.3.5.4.4.2
Parent bin: Cell cycle organisation > mitosis and meiosis > meiotic recombination > DNA strand exchange > RPA presynaptic filament assembly factor complex
